Protein lipoylation via endogenous pathway in Obba rivulosa

Class: Protein modification. Proteins placed by automatic annotation (unreviewed entries).

Sub-pathway: protein N(6)-(lipoyl)lysine from octanoyl-[acyl-carrier-protein]
Step 2 of 2: lipoyl synthase (EC 2.8.1.8). Genes: OBBRIDRAFT_743306 (A0A8E2DVB5)
  [[Fe-S] cluster scaffold protein carrying a second [4Fe-4S](2+) cluster] + N(6)-octanoyl-L-lysyl-[protein] + 2 oxidized [2Fe-2S]-[ferredoxin] + 2 S-adenosyl-L-methionine + 4 H(+) = [[Fe-S] cluster scaffold protein] + N(6)-[(R)-dihydrolipoyl]-L-lysyl-[protein] + 4 Fe(3+) + 2 hydrogen sulfide + 2 5'-deoxyadenosine + 2 L-methionine + 2 reduced [2Fe-2S]-[ferredoxin] [RHEA:16585]

Not placed at a step:
Other members. Genes: OBBRIDRAFT_814480 (A0A8E2DIA9)
